One subsystem of AGORA2 Erysipelatoclostridium ramosum ERR2221231, a genome-scale metabolic model of Erysipelatoclostridium ramosum ERR2221231, version 2.01: 5 reactions and 6 genes.

- L-cysteinylglycine + H2O -> L-cysteine + Glycine in the cytosol. Alanyl Aminopeptidase (Cys-Gly) (EC 3.4.11.1, 3.4.11.2, 3.4.11.23, 3.4.13.-, 3.4.13.18), encoded by (ERR2221231.contigs.RAST.CDS.238 or ERR2221231.contigs.RAST.CDS.2572) or ERR2221231.contigs.RAST.CDS.2019 or ERR2221231.contigs.RAST.CDS.1796 or ERR2221231.contigs.RAST.CDS.3157.
- ATP + L-cysteine + L-glutamate -> ADP + gamma-L-Glutamyl-L-cysteine + H+ + phosphate in the cytosol. Gamma-Glutamylcysteine Synthetase (EC 6.3.2.2), no gene assigned.
- ATP + gamma-L-Glutamyl-L-cysteine + Glycine -> ADP + Reduced glutathione + H+ + phosphate in the cytosol. Glutathione Synthetase (EC 6.3.2.3), no gene assigned.
- 2 Reduced glutathione + Hydrogen peroxide -> Oxidized glutathione + 2 H2O in the cytosol. Glutathione Peroxidase (EC 1.11.1.9), encoded by ERR2221231.contigs.RAST.CDS.2777.
- L-cysteinylglycine + L-glutamate -> Reduced glutathione + H2O in the cytosol. Gamma-glutamyltransferase (EC 2.3.2.2), no gene assigned.

Subsystem: Glutathione metabolism